Organism: Trifolium pratense
Source: PlantRegMap
Method: promoter scan with the factor's binding motif, no further support

Genes with the motif in their promoter (338):
Tp57577_TGAC_v2_gene20883, Tp57577_TGAC_v2_gene25238, Tp57577_TGAC_v2_gene6981, Tp57577_TGAC_v2_gene9570, Tp57577_TGAC_v2_gene3762, Tp57577_TGAC_v2_gene19454, Tp57577_TGAC_v2_gene19923, Tp57577_TGAC_v2_gene2729, Tp57577_TGAC_v2_gene27299, Tp57577_TGAC_v2_gene37844, Tp57577_TGAC_v2_gene5009, Tp57577_TGAC_v2_gene20670, Tp57577_TGAC_v2_gene33563, Tp57577_TGAC_v2_gene12564, Tp57577_TGAC_v2_gene19087, Tp57577_TGAC_v2_gene22055, Tp57577_TGAC_v2_gene13927, Tp57577_TGAC_v2_gene20291, Tp57577_TGAC_v2_gene35283, Tp57577_TGAC_v2_gene25102, Tp57577_TGAC_v2_gene18863, Tp57577_TGAC_v2_gene5664, Tp57577_TGAC_v2_gene15361, Tp57577_TGAC_v2_gene1945, Tp57577_TGAC_v2_gene37479,
Tp57577_TGAC_v2_gene29215, Tp57577_TGAC_v2_gene32709, Tp57577_TGAC_v2_gene38985, Tp57577_TGAC_v2_gene11068, Tp57577_TGAC_v2_gene13930, Tp57577_TGAC_v2_gene6128, Tp57577_TGAC_v2_gene39166, Tp57577_TGAC_v2_gene3899, Tp57577_TGAC_v2_gene38018, Tp57577_TGAC_v2_gene6820, Tp57577_TGAC_v2_gene11380, Tp57577_TGAC_v2_gene12988, Tp57577_TGAC_v2_gene31270, Tp57577_TGAC_v2_gene18569, Tp57577_TGAC_v2_gene27607, Tp57577_TGAC_v2_gene12544, Tp57577_TGAC_v2_gene584, Tp57577_TGAC_v2_gene15111, Tp57577_TGAC_v2_gene2254, Tp57577_TGAC_v2_gene1452, Tp57577_TGAC_v2_gene10285, Tp57577_TGAC_v2_gene3517, Tp57577_TGAC_v2_gene24647, Tp57577_TGAC_v2_gene31519, Tp57577_TGAC_v2_gene36031,
Tp57577_TGAC_v2_gene14341, Tp57577_TGAC_v2_gene24148, Tp57577_TGAC_v2_gene34707, Tp57577_TGAC_v2_gene37999, Tp57577_TGAC_v2_gene6312, Tp57577_TGAC_v2_gene29775, Tp57577_TGAC_v2_gene32399, Tp57577_TGAC_v2_gene6985, Tp57577_TGAC_v2_gene21352, Tp57577_TGAC_v2_gene24994, Tp57577_TGAC_v2_gene15732, Tp57577_TGAC_v2_gene5589, Tp57577_TGAC_v2_gene3525, Tp57577_TGAC_v2_gene5897, Tp57577_TGAC_v2_gene15742, Tp57577_TGAC_v2_gene16950, Tp57577_TGAC_v2_gene32315, Tp57577_TGAC_v2_gene28456, Tp57577_TGAC_v2_gene21777, Tp57577_TGAC_v2_gene8317, Tp57577_TGAC_v2_gene2624, Tp57577_TGAC_v2_gene25737, Tp57577_TGAC_v2_gene19334, Tp57577_TGAC_v2_gene23337, Tp57577_TGAC_v2_gene13834,
Tp57577_TGAC_v2_gene17336, Tp57577_TGAC_v2_gene29482, Tp57577_TGAC_v2_gene39889, Tp57577_TGAC_v2_gene32626, Tp57577_TGAC_v2_gene6290, Tp57577_TGAC_v2_gene3146, Tp57577_TGAC_v2_gene24088, Tp57577_TGAC_v2_gene10714, Tp57577_TGAC_v2_gene26881, Tp57577_TGAC_v2_gene17701, Tp57577_TGAC_v2_gene25120, Tp57577_TGAC_v2_gene40753, Tp57577_TGAC_v2_gene14346, Tp57577_TGAC_v2_gene5316, Tp57577_TGAC_v2_gene12771, Tp57577_TGAC_v2_gene16368, Tp57577_TGAC_v2_gene2313, Tp57577_TGAC_v2_gene3301, Tp57577_TGAC_v2_gene15472, Tp57577_TGAC_v2_gene40602, Tp57577_TGAC_v2_gene20467, Tp57577_TGAC_v2_gene20059, Tp57577_TGAC_v2_gene17566, Tp57577_TGAC_v2_gene36592, Tp57577_TGAC_v2_gene13643,
Tp57577_TGAC_v2_gene22721, Tp57577_TGAC_v2_gene422, Tp57577_TGAC_v2_gene14340, Tp57577_TGAC_v2_gene4437, Tp57577_TGAC_v2_gene25143, Tp57577_TGAC_v2_gene5515, Tp57577_TGAC_v2_gene10110, Tp57577_TGAC_v2_gene11581, Tp57577_TGAC_v2_gene2849, Tp57577_TGAC_v2_gene34644, Tp57577_TGAC_v2_gene5990, Tp57577_TGAC_v2_gene20532, Tp57577_TGAC_v2_gene23314, Tp57577_TGAC_v2_gene30669, Tp57577_TGAC_v2_gene20083, Tp57577_TGAC_v2_gene25806, Tp57577_TGAC_v2_gene35945, Tp57577_TGAC_v2_gene12091, Tp57577_TGAC_v2_gene23602, Tp57577_TGAC_v2_gene7438, Tp57577_TGAC_v2_gene32164, Tp57577_TGAC_v2_gene37063, Tp57577_TGAC_v2_gene30114, Tp57577_TGAC_v2_gene13309, Tp57577_TGAC_v2_gene35782,
Tp57577_TGAC_v2_gene32057, Tp57577_TGAC_v2_gene12852, Tp57577_TGAC_v2_gene8373, Tp57577_TGAC_v2_gene29069, Tp57577_TGAC_v2_gene634, Tp57577_TGAC_v2_gene26564, Tp57577_TGAC_v2_gene30236, Tp57577_TGAC_v2_gene28364, Tp57577_TGAC_v2_gene36513, Tp57577_TGAC_v2_gene1505, Tp57577_TGAC_v2_gene35946, Tp57577_TGAC_v2_gene29354, Tp57577_TGAC_v2_gene12439, Tp57577_TGAC_v2_gene32663, Tp57577_TGAC_v2_gene14138, Tp57577_TGAC_v2_gene28119, Tp57577_TGAC_v2_gene20348, Tp57577_TGAC_v2_gene11307, Tp57577_TGAC_v2_gene16165, Tp57577_TGAC_v2_gene24406, Tp57577_TGAC_v2_gene13725, Tp57577_TGAC_v2_gene22024, Tp57577_TGAC_v2_gene13277, Tp57577_TGAC_v2_gene11483, Tp57577_TGAC_v2_gene26716,
Tp57577_TGAC_v2_gene17789, Tp57577_TGAC_v2_gene8418, Tp57577_TGAC_v2_gene19037, Tp57577_TGAC_v2_gene21367, Tp57577_TGAC_v2_gene24980, Tp57577_TGAC_v2_gene24151, Tp57577_TGAC_v2_gene31428, Tp57577_TGAC_v2_gene28122, Tp57577_TGAC_v2_gene128, Tp57577_TGAC_v2_gene37375, Tp57577_TGAC_v2_gene28811, Tp57577_TGAC_v2_gene18027, Tp57577_TGAC_v2_gene23172, Tp57577_TGAC_v2_gene20290, Tp57577_TGAC_v2_gene4532, Tp57577_TGAC_v2_gene20696, Tp57577_TGAC_v2_gene8133, Tp57577_TGAC_v2_gene22472, Tp57577_TGAC_v2_gene5485, Tp57577_TGAC_v2_gene30454, Tp57577_TGAC_v2_gene33331, Tp57577_TGAC_v2_gene32473, Tp57577_TGAC_v2_gene34753, Tp57577_TGAC_v2_gene35487, Tp57577_TGAC_v2_gene8495,
Tp57577_TGAC_v2_gene28174, Tp57577_TGAC_v2_gene14862, Tp57577_TGAC_v2_gene18100, Tp57577_TGAC_v2_gene2874, Tp57577_TGAC_v2_gene15924, Tp57577_TGAC_v2_gene23384, Tp57577_TGAC_v2_gene26576, Tp57577_TGAC_v2_gene16866, Tp57577_TGAC_v2_gene31666, Tp57577_TGAC_v2_gene34739, Tp57577_TGAC_v2_gene18352, Tp57577_TGAC_v2_gene31898, Tp57577_TGAC_v2_gene29430, Tp57577_TGAC_v2_gene5035, Tp57577_TGAC_v2_gene9616, Tp57577_TGAC_v2_gene25794, Tp57577_TGAC_v2_gene25129, Tp57577_TGAC_v2_gene25314, Tp57577_TGAC_v2_gene33519, Tp57577_TGAC_v2_gene40007, Tp57577_TGAC_v2_gene30673, Tp57577_TGAC_v2_gene30176, Tp57577_TGAC_v2_gene11631, Tp57577_TGAC_v2_gene36581, Tp57577_TGAC_v2_gene40328,
Tp57577_TGAC_v2_gene14634, Tp57577_TGAC_v2_gene17106, Tp57577_TGAC_v2_gene1706, Tp57577_TGAC_v2_gene37310, Tp57577_TGAC_v2_gene17589, Tp57577_TGAC_v2_gene31204, Tp57577_TGAC_v2_gene28074, Tp57577_TGAC_v2_gene323, Tp57577_TGAC_v2_gene34131, Tp57577_TGAC_v2_gene17674, Tp57577_TGAC_v2_gene3137, Tp57577_TGAC_v2_gene26681, Tp57577_TGAC_v2_gene16700, Tp57577_TGAC_v2_gene25432, Tp57577_TGAC_v2_gene16279, Tp57577_TGAC_v2_gene16815, Tp57577_TGAC_v2_gene31205, Tp57577_TGAC_v2_gene22325, Tp57577_TGAC_v2_gene28745, Tp57577_TGAC_v2_gene13023, Tp57577_TGAC_v2_gene16764, Tp57577_TGAC_v2_gene7915, Tp57577_TGAC_v2_gene2052, Tp57577_TGAC_v2_gene20701, Tp57577_TGAC_v2_gene13169,
Tp57577_TGAC_v2_gene33311, Tp57577_TGAC_v2_gene39398, Tp57577_TGAC_v2_gene36498, Tp57577_TGAC_v2_gene22370, Tp57577_TGAC_v2_gene38548, Tp57577_TGAC_v2_gene37792, Tp57577_TGAC_v2_gene28137, Tp57577_TGAC_v2_gene22724, Tp57577_TGAC_v2_gene25201, Tp57577_TGAC_v2_gene16086, Tp57577_TGAC_v2_gene15210, Tp57577_TGAC_v2_gene11817, Tp57577_TGAC_v2_gene27623, Tp57577_TGAC_v2_gene1743, Tp57577_TGAC_v2_gene36838, Tp57577_TGAC_v2_gene15489, Tp57577_TGAC_v2_gene28950, Tp57577_TGAC_v2_gene13244, Tp57577_TGAC_v2_gene20606, Tp57577_TGAC_v2_gene12919, Tp57577_TGAC_v2_gene40702, Tp57577_TGAC_v2_gene25697, Tp57577_TGAC_v2_gene3076, Tp57577_TGAC_v2_gene122, Tp57577_TGAC_v2_gene40098,
Tp57577_TGAC_v2_gene24206, Tp57577_TGAC_v2_gene20798, Tp57577_TGAC_v2_gene37693, Tp57577_TGAC_v2_gene31609, Tp57577_TGAC_v2_gene23711, Tp57577_TGAC_v2_gene32302, Tp57577_TGAC_v2_gene11359, Tp57577_TGAC_v2_gene15297, Tp57577_TGAC_v2_gene14001, Tp57577_TGAC_v2_gene20148, Tp57577_TGAC_v2_gene29328, Tp57577_TGAC_v2_gene29920, Tp57577_TGAC_v2_gene7597, Tp57577_TGAC_v2_gene20866, Tp57577_TGAC_v2_gene12952, Tp57577_TGAC_v2_gene38702, Tp57577_TGAC_v2_gene19220, Tp57577_TGAC_v2_gene11300, Tp57577_TGAC_v2_gene30344, Tp57577_TGAC_v2_gene23451, Tp57577_TGAC_v2_gene529, Tp57577_TGAC_v2_gene37145, Tp57577_TGAC_v2_gene27403, Tp57577_TGAC_v2_gene11331, Tp57577_TGAC_v2_gene25639,
Tp57577_TGAC_v2_gene16933, Tp57577_TGAC_v2_gene23495, Tp57577_TGAC_v2_gene17448, Tp57577_TGAC_v2_gene7574, Tp57577_TGAC_v2_gene23722, Tp57577_TGAC_v2_gene20777, Tp57577_TGAC_v2_gene11951, Tp57577_TGAC_v2_gene12380, Tp57577_TGAC_v2_gene29080, Tp57577_TGAC_v2_gene6615, Tp57577_TGAC_v2_gene3603, Tp57577_TGAC_v2_gene40728, Tp57577_TGAC_v2_gene36924, Tp57577_TGAC_v2_gene21107, Tp57577_TGAC_v2_gene27246, Tp57577_TGAC_v2_gene6644, Tp57577_TGAC_v2_gene8620, Tp57577_TGAC_v2_gene4528, Tp57577_TGAC_v2_gene7603, Tp57577_TGAC_v2_gene21414, Tp57577_TGAC_v2_gene8672, Tp57577_TGAC_v2_gene22076, Tp57577_TGAC_v2_gene11615, Tp57577_TGAC_v2_gene27122, Tp57577_TGAC_v2_gene29500,
Tp57577_TGAC_v2_gene16673, Tp57577_TGAC_v2_gene11063, Tp57577_TGAC_v2_gene14779, Tp57577_TGAC_v2_gene27238, Tp57577_TGAC_v2_gene24188, Tp57577_TGAC_v2_gene13132, Tp57577_TGAC_v2_gene14814, Tp57577_TGAC_v2_gene34035, Tp57577_TGAC_v2_gene27274, Tp57577_TGAC_v2_gene11382, Tp57577_TGAC_v2_gene38521, Tp57577_TGAC_v2_gene10955, Tp57577_TGAC_v2_gene2430, Tp57577_TGAC_v2_gene21544, Tp57577_TGAC_v2_gene37121, Tp57577_TGAC_v2_gene798, Tp57577_TGAC_v2_gene2499, Tp57577_TGAC_v2_gene3601, Tp57577_TGAC_v2_gene14810, Tp57577_TGAC_v2_gene40135, Tp57577_TGAC_v2_gene40365, Tp57577_TGAC_v2_gene18833, Tp57577_TGAC_v2_gene23061, Tp57577_TGAC_v2_gene40280, Tp57577_TGAC_v2_gene27682,
Tp57577_TGAC_v2_gene26458, Tp57577_TGAC_v2_gene40233, Tp57577_TGAC_v2_gene31337, Tp57577_TGAC_v2_gene34605, Tp57577_TGAC_v2_gene9669, Tp57577_TGAC_v2_gene18094, Tp57577_TGAC_v2_gene13686, Tp57577_TGAC_v2_gene37518, Tp57577_TGAC_v2_gene20786, Tp57577_TGAC_v2_gene14119, Tp57577_TGAC_v2_gene32236, Tp57577_TGAC_v2_gene31720, Tp57577_TGAC_v2_gene923

Regulon: Tp57577_TGAC_v2_gene15109 targets
